# Manes.13G014800 targets

Organism: Manihot esculenta
Source: PlantRegMap
Method: promoter motif matches that lie in conserved elements or pass the FunTFBS conservation filter

Targets with a functional binding site (FunTFBS) (1):
Manes.04G105500

Targets with a motif in a conserved element (11):
Manes.05G103300, Manes.07G056500, Manes.17G104300, Manes.02G138800, Manes.13G105000, Manes.16G103800, Manes.17G021700, Manes.02G011300, Manes.17G008300, Manes.02G028300, Manes.05G163200
